Organism: [Mycoplasma] phocae. Proteins placed by automatic annotation (unreviewed entries).

Sub-pathway: CDP-diacylglycerol from sn-glycerol 3-phosphate
Step 3 of 3: phosphatidate cytidylyltransferase (EC 2.7.7.41). Genes: DA803_02970 (A0A2Z5IRD4)
  a 1,2-diacyl-sn-glycero-3-phosphate + CTP + H(+) = a CDP-1,2-diacyl-sn-glycerol + diphosphate [RHEA:16229]

Pathway: CDP-diacylglycerol biosynthesis (phospholipid metabolism) in [Mycoplasma] phocae.
